AGORA2 Veillonella magna DSM 19857: Glycolysis/gluconeogenesis
Organism: Veillonella magna DSM 19857
23 reactions and 22 genes.

- Ethanol + NAD+ <-> Acetaldehyde + H+ + NADH in the cytosol. alcohol dehydrogenase (ethanol) (EC 1.1.1.1, 1.1.1.71), encoded by G344_RS0105185 or G344_RS0104220.
- Acetaldehyde + H2O + NAD+ -> Acetate + 2 H+ + NADH in the cytosol. Aldehyde Dehydrogenase (Acetaldehyde, NAD) (EC 1.2.1.3, 1.2.1.5), encoded by G344_RS0102460.
- Acetate + ATP + CoA -> Acetyl-CoA + AMP + Diphosphate in the cytosol. Acetyl Coenzyme A Synthetase (EC 6.2.1.1), no gene assigned.
- D-Glycerate 2-phosphate <-> H2O + Phosphoenolpyruvate in the cytosol. Enolase (EC 4.2.1.11), encoded by G344_RS0108255.
- ADP + H+ + Phosphoenolpyruvate -> ATP + Pyruvate in the cytosol. Pyruvate Kinase (EC 2.7.1.40), encoded by G344_RS0101290.
- L-lactate + NAD+ <-> H+ + NADH + Pyruvate in the cytosol. L-Lactate Dehydrogenase (EC 1.1.1.27), encoded by G344_RS0109995 or G344_RS0103565.
- ATP + H2O + Pyruvate -> AMP + 2 H+ + Phosphoenolpyruvate + phosphate in the cytosol. phosphoenolpyruvate synthase (EC 2.7.9.2), encoded by G344_RS0107175.
- ATP + D-Fructose 1-phosphate -> ADP + D-Fructose 1,6-bisphosphate + H+ in the cytosol. fructose-1-phosphate kinase (EC 2.7.1.56), encoded by unknown gene and G344_RS0106385.
- D-Fructose 1,6-bisphosphate <-> Dihydroxyacetone phosphate + Glyceraldehyde 3-phosphate in the cytosol. Fructose-Bisphosphate Aldolase (EC 4.1.2.13), encoded by G344_RS0105525.
- Dihydroxyacetone phosphate <-> Glyceraldehyde 3-phosphate in the cytosol. Triose-Phosphate Isomerase (EC 5.3.1.1), encoded by G344_RS0108245.
- Glyceraldehyde 3-phosphate + NAD+ + phosphate <-> 3-Phospho-D-glyceroyl phosphate + H+ + NADH in the cytosol. Glyceraldehyde-3-Phosphate Dehydrogenase (EC 1.2.1.12, 1.2.1.59), encoded by G344_RS0108235.
- 3-Phospho-D-glycerate + ATP <-> 3-Phospho-D-glyceroyl phosphate + ADP in the cytosol. Phosphoglycerate Kinase (EC 2.7.2.3), encoded by G344_RS0108240.
- D-Fructose 1,6-bisphosphate + H2O -> D-Fructose 6-phosphate + phosphate in the cytosol. Fructose-Bisphosphatase (EC 3.1.3.11), encoded by G344_RS0103635.
- beta-D-glucose 6-phosphate <-> D-Fructose 6-phosphate in the cytosol. beta-D-Glucose 6-phosphate ketol-isomerase (EC 5.3.1.9), encoded by G344_RS0108035.
- ATP + D-Fructose 6-phosphate -> ADP + D-Fructose 1,6-bisphosphate + H+ in the cytosol. Phosphofructokinase (EC 2.7.1.11), encoded by G344_RS0108330.
- D-Glucose 6-phosphate <-> D-Fructose 6-phosphate in the cytosol. Glucose-6-Phosphate Isomerase (EC 5.3.1.9), encoded by G344_RS0108035.
- beta D-glucose <-> D-glucose in the cytosol. aldose 1-epimerase (glucose), reversible (EC 5.1.3.3), encoded by G344_RS0105385.
- dihydrolipoamide + NAD+ -> H+ + lipoamide + NADH in the cytosol. pyruvate dehydrogenase (dihydrolipoamide dehydrogenase) (EC 1.8.1.4), encoded by G344_RS0105225.
- ATP + D-Tagatose 6-phosphate -> ADP + H+ + D-Tagatose 1,6-biphosphate in the cytosol. Phosphofructokinase (EC 2.7.1.11), encoded by (unknown gene and G344_RS0106385) or G344_RS0108330.
- D-Glycerate 2-phosphate <-> 3-Phospho-D-glycerate in the cytosol. Phosphoglycerate Mutase (EC 5.4.2.1, 5.4.2.11, 5.4.2.12), encoded by (G344_RS0108950 or G344_RS0104445) or G344_RS0108250.
- D-Glucose 1-phosphate <-> D-Glucose 6-phosphate in the cytosol. Phosphoglucomutase (EC 5.4.2.2, 5.4.2.5, 5.4.2.8), encoded by G344_RS0101050.
- D-Glucose 6-phosphate <-> beta-D-glucose 6-phosphate in the cytosol. alpha-D-Glucose 6-phosphate ketol-isomerase (EC 5.3.1.9), encoded by G344_RS0108035.
- D-Glyceraldehyde + H2O + NAD+ <-> D-glycerate + 2 H+ + NADH in the cytosol. D-Glyceraldehyde:NAD+ Oxidoreductase Ec:1.2.1.3, encoded by G344_RS0102460.

Genes: G344_RS0105185, G344_RS0104220, G344_RS0102460, G344_RS0108255, G344_RS0105525, G344_RS0103635, G344_RS0106385, G344_RS0108035, G344_RS0105385, G344_RS0108235, G344_RS0109995, G344_RS0103565, G344_RS0105225, G344_RS0108330, G344_RS0108240, G344_RS0108950, G344_RS0104445, G344_RS0108250, G344_RS0101050, G344_RS0107175, G344_RS0101290, G344_RS0108245